Lipoprotein biosynthesis (signal peptide cleavage) in Hydrocarboniclastica marina

Class: Protein modification. Proteins placed by automatic annotation (unreviewed entries).

Other members. Genes: lspA (soil367_03630, A0A4P7XG20), lspA (soil367_00225, A0A4V1D8A5)
